Organism: Secale cereale
Source: MapMan bin assignment (PLAZA 5.0)

Genes assigned to this bin (6):
GWHGASIY026513, GWHGASIY026515, GWHGASIY031136, GWHGASIY031997, GWHGASIY035587, GWHGASIY039315

MapMan bin: Protein homeostasis > ubiquitin-proteasome system > ubiquitin-fold protein deconjugation > ubiquitin deconjugation > UBP deubiquitinase activities > deubiquitinase (UBP15-21)
Identifier: 19.2.3.1.1.6
Parent bin: Protein homeostasis > ubiquitin-proteasome system > ubiquitin-fold protein deconjugation > ubiquitin deconjugation > UBP deubiquitinase activities
